Oxalate degradation in Methylorubrum rhodinum

Class: Metabolic intermediate degradation. Proteins placed by automatic annotation (unreviewed entries).

Sub-pathway: CO(2) and formate from oxalate
Step 1 of 2: formyl-CoA transferase (EC 2.8.3.16). Genes: frc (HNR00_001895, A0A840ZJ40), frc (HNR00_001908, A0A840ZJR8)
  formyl-CoA + oxalate = oxalyl-CoA + formate [RHEA:16545]
